# Fatty acid biosynthesis - Colletotrichum lupini
KEGG pathway clup00061
Organism: Colletotrichum lupini (Eukaryotes > Fungi > Ascomycetes > Sordariomycetes)
Derived from the reference map by orthology, which does not show that the pathway is active here.
Only part of this genome's gene assignments is listed here.
Class: Metabolism > Lipid metabolism

[Fatty acid biosynthesis, elongation (module M00083, complete in this genome)]
(1) Acetyl-[acyl-carrier protein] + Malonyl-[acyl-carrier protein] => Acetoacetyl-[acp]. Acetyl-[acyl-carrier protein] + Malonyl-[acyl-carrier protein] <=> Acetoacetyl-[acp] + CO2 + Acyl-carrier protein (R04355, EC 2.3.1.86). Catalysed by fatty acid synthase subunit alpha, fungi type: CLUP02_17683.
(2) Acetoacetyl-[acp] <=> (3R)-3-Hydroxybutanoyl-[acyl-carrier protein]. (3R)-3-Hydroxybutanoyl-[acyl-carrier protein] + NADP+ <=> Acetoacetyl-[acp] + NADPH + H+ (R04533, EC 1.1.1.100, 2.3.1.86). Catalysed by 3-oxoacyl-[acyl-carrier protein] reductase: CLUP02_01553, CLUP02_10818, CLUP02_11952, CLUP02_13084, CLUP02_15547, CLUP02_16197; fatty acid synthase subunit alpha, fungi type: CLUP02_17683.
(3) (3R)-3-Hydroxybutanoyl-[acyl-carrier protein] <=> But-2-enoyl-[acyl-carrier protein]. (3R)-3-Hydroxybutanoyl-[acyl-carrier protein] <=> But-2-enoyl-[acyl-carrier protein] + H2O (R04428, EC 2.3.1.86). Catalysed by fatty acid synthase subunit beta, fungi type: CLUP02_17680.
(4) But-2-enoyl-[acyl-carrier protein] <=> Butyryl-[acp]. Butyryl-[acp] + NADP+ <=> But-2-enoyl-[acyl-carrier protein] + NADPH + H+ (R04430, EC 2.3.1.86, 1.3.1.-). Catalysed by fatty acid synthase subunit beta, fungi type: CLUP02_17680; mitochondrial enoyl-[acyl-carrier protein] reductase / trans-2-enoyl-CoA reductase: CLUP02_08537.
(5) Butyryl-[acp] + Malonyl-[acyl-carrier protein] => 3-Oxohexanoyl-[acp]. Butyryl-[acp] + Malonyl-[acyl-carrier protein] <=> 3-Oxohexanoyl-[acp] + CO2 + Acyl-carrier protein (R04952, EC 2.3.1.86). Catalysed by fatty acid synthase subunit alpha, fungi type: CLUP02_17683.
(6) 3-Oxohexanoyl-[acp] <=> (3R)-3-Hydroxyhexanoyl-[acyl-carrier protein]. (3R)-3-Hydroxyhexanoyl-[acyl-carrier protein] + NADP+ <=> 3-Oxohexanoyl-[acp] + NADPH + H+ (R04953, EC 1.1.1.100, 2.3.1.86). Catalysed by 3-oxoacyl-[acyl-carrier protein] reductase: CLUP02_01553, CLUP02_10818, CLUP02_11952, CLUP02_13084, CLUP02_15547, CLUP02_16197; fatty acid synthase subunit alpha, fungi type: CLUP02_17683.
(7) (3R)-3-Hydroxyhexanoyl-[acyl-carrier protein] <=> trans-Hex-2-enoyl-[acp]. (3R)-3-Hydroxyhexanoyl-[acyl-carrier protein] <=> trans-Hex-2-enoyl-[acp] + H2O (R04954, EC 2.3.1.86). Catalysed by fatty acid synthase subunit beta, fungi type: CLUP02_17680.
(8) trans-Hex-2-enoyl-[acp] <=> Hexanoyl-[acp]. Hexanoyl-[acp] + NADP+ <=> trans-Hex-2-enoyl-[acp] + NADPH + H+ (R04956, EC 2.3.1.86, 1.3.1.-). Catalysed by fatty acid synthase subunit beta, fungi type: CLUP02_17680; mitochondrial enoyl-[acyl-carrier protein] reductase / trans-2-enoyl-CoA reductase: CLUP02_08537.
(9) Hexanoyl-[acp] + Malonyl-[acyl-carrier protein] => 3-Oxooctanoyl-[acp]. Hexanoyl-[acp] + Malonyl-[acyl-carrier protein] <=> 3-Oxooctanoyl-[acp] + CO2 + Acyl-carrier protein (R04957, EC 2.3.1.86). Catalysed by fatty acid synthase subunit alpha, fungi type: CLUP02_17683.
(10) 3-Oxooctanoyl-[acp] <=> (3R)-3-Hydroxyoctanoyl-[acyl-carrier protein]. (3R)-3-Hydroxyoctanoyl-[acyl-carrier protein] + NADP+ <=> 3-Oxooctanoyl-[acp] + NADPH + H+ (R04536, EC 1.1.1.100, 2.3.1.86). Catalysed by 3-oxoacyl-[acyl-carrier protein] reductase: CLUP02_01553, CLUP02_10818, CLUP02_11952, CLUP02_13084, CLUP02_15547, CLUP02_16197; fatty acid synthase subunit alpha, fungi type: CLUP02_17683.
(11) (3R)-3-Hydroxyoctanoyl-[acyl-carrier protein] <=> trans-Oct-2-enoyl-[acp]. (3R)-3-Hydroxyoctanoyl-[acyl-carrier protein] <=> trans-Oct-2-enoyl-[acp] + H2O (R04537, EC 2.3.1.86). Catalysed by fatty acid synthase subunit beta, fungi type: CLUP02_17680.
(12) trans-Oct-2-enoyl-[acp] <=> Octanoyl-[acp]. Octanoyl-[acp] + NADP+ <=> trans-Oct-2-enoyl-[acp] + NADPH + H+ (R04959, EC 2.3.1.86, 1.3.1.-). Catalysed by fatty acid synthase subunit beta, fungi type: CLUP02_17680; mitochondrial enoyl-[acyl-carrier protein] reductase / trans-2-enoyl-CoA reductase: CLUP02_08537.
(13) Octanoyl-[acp] + Malonyl-[acyl-carrier protein] => 3-Oxodecanoyl-[acp]. Octanoyl-[acp] + Malonyl-[acyl-carrier protein] <=> 3-Oxodecanoyl-[acp] + CO2 + Acyl-carrier protein (R04960, EC 2.3.1.86). Catalysed by fatty acid synthase subunit alpha, fungi type: CLUP02_17683.
(14) 3-Oxodecanoyl-[acp] <=> (3R)-3-Hydroxydecanoyl-[acyl-carrier protein]. (3R)-3-Hydroxydecanoyl-[acyl-carrier protein] + NADP+ <=> 3-Oxodecanoyl-[acp] + NADPH (R04534, EC 1.1.1.100, 2.3.1.86). Catalysed by 3-oxoacyl-[acyl-carrier protein] reductase: CLUP02_01553, CLUP02_10818, CLUP02_11952, CLUP02_13084, CLUP02_15547, CLUP02_16197; fatty acid synthase subunit alpha, fungi type: CLUP02_17683.
(15) (3R)-3-Hydroxydecanoyl-[acyl-carrier protein] <=> trans-Dec-2-enoyl-[acp]. (3R)-3-Hydroxydecanoyl-[acyl-carrier protein] <=> trans-Dec-2-enoyl-[acp] + H2O (R04535, EC 2.3.1.86). Catalysed by fatty acid synthase subunit beta, fungi type: CLUP02_17680.
(16) trans-Dec-2-enoyl-[acp] <=> Decanoyl-[acp]. Decanoyl-[acp] + NADP+ <=> trans-Dec-2-enoyl-[acp] + NADPH + H+ (R04962, EC 2.3.1.86, 1.3.1.-). Catalysed by fatty acid synthase subunit beta, fungi type: CLUP02_17680; mitochondrial enoyl-[acyl-carrier protein] reductase / trans-2-enoyl-CoA reductase: CLUP02_08537.
(17) Decanoyl-[acp] + Malonyl-[acyl-carrier protein] => 3-Oxododecanoyl-[acp]. Decanoyl-[acp] + Malonyl-[acyl-carrier protein] <=> 3-Oxododecanoyl-[acp] + CO2 + Acyl-carrier protein (R04963, EC 2.3.1.86). Catalysed by fatty acid synthase subunit alpha, fungi type: CLUP02_17683.
(18) 3-Oxododecanoyl-[acp] <=> (3R)-3-Hydroxydodecanoyl-[acyl-carrier protein]. (3R)-3-Hydroxydodecanoyl-[acyl-carrier protein] + NADP+ <=> 3-Oxododecanoyl-[acp] + NADPH + H+ (R04964, EC 1.1.1.100, 2.3.1.86). Catalysed by 3-oxoacyl-[acyl-carrier protein] reductase: CLUP02_01553, CLUP02_10818, CLUP02_11952, CLUP02_13084, CLUP02_15547, CLUP02_16197; fatty acid synthase subunit alpha, fungi type: CLUP02_17683.
(19) (3R)-3-Hydroxydodecanoyl-[acyl-carrier protein] <=> trans-Dodec-2-enoyl-[acp]. (3R)-3-Hydroxydodecanoyl-[acyl-carrier protein] <=> trans-Dodec-2-enoyl-[acp] + H2O (R04965, EC 2.3.1.86). Catalysed by fatty acid synthase subunit beta, fungi type: CLUP02_17680.
(20) trans-Dodec-2-enoyl-[acp] <=> Dodecanoyl-[acyl-carrier protein]. Dodecanoyl-[acyl-carrier protein] + NADP+ <=> trans-Dodec-2-enoyl-[acp] + NADPH + H+ (R04725, EC 2.3.1.86, 1.3.1.-). Catalysed by fatty acid synthase subunit beta, fungi type: CLUP02_17680; mitochondrial enoyl-[acyl-carrier protein] reductase / trans-2-enoyl-CoA reductase: CLUP02_08537.
(21) Dodecanoyl-[acyl-carrier protein] + Malonyl-[acyl-carrier protein] => 3-Oxotetradecanoyl-[acp]. Dodecanoyl-[acyl-carrier protein] + Malonyl-[acyl-carrier protein] <=> 3-Oxotetradecanoyl-[acp] + CO2 + Acyl-carrier protein (R04726, EC 2.3.1.86). Catalysed by fatty acid synthase subunit alpha, fungi type: CLUP02_17683.
(22) 3-Oxotetradecanoyl-[acp] <=> (3R)-3-Hydroxytetradecanoyl-[acyl-carrier protein]. (3R)-3-Hydroxytetradecanoyl-[acyl-carrier protein] + NADP+ <=> 3-Oxotetradecanoyl-[acp] + NADPH + H+ (R04566, EC 1.1.1.100, 2.3.1.86). Catalysed by 3-oxoacyl-[acyl-carrier protein] reductase: CLUP02_01553, CLUP02_10818, CLUP02_11952, CLUP02_13084, CLUP02_15547, CLUP02_16197; fatty acid synthase subunit alpha, fungi type: CLUP02_17683.
(23) (3R)-3-Hydroxytetradecanoyl-[acyl-carrier protein] <=> trans-Tetradec-2-enoyl-[acp]. (3R)-3-Hydroxytetradecanoyl-[acyl-carrier protein] <=> trans-Tetradec-2-enoyl-[acp] + H2O (R04568, EC 2.3.1.86). Catalysed by fatty acid synthase subunit beta, fungi type: CLUP02_17680.
(24) trans-Tetradec-2-enoyl-[acp] <=> Tetradecanoyl-[acp]. Tetradecanoyl-[acp] + NADP+ <=> trans-Tetradec-2-enoyl-[acp] + NADPH + H+ (R04967, EC 2.3.1.86, 1.3.1.-). Catalysed by fatty acid synthase subunit beta, fungi type: CLUP02_17680; mitochondrial enoyl-[acyl-carrier protein] reductase / trans-2-enoyl-CoA reductase: CLUP02_08537.
(25) Tetradecanoyl-[acp] + Malonyl-[acyl-carrier protein] => 3-Oxohexadecanoyl-[acp]. Tetradecanoyl-[acp] + Malonyl-[acyl-carrier protein] <=> 3-Oxohexadecanoyl-[acp] + CO2 + Acyl-carrier protein (R04968, EC 2.3.1.86). Catalysed by fatty acid synthase subunit alpha, fungi type: CLUP02_17683.
(26) 3-Oxohexadecanoyl-[acp] <=> (3R)-3-Hydroxypalmitoyl-[acyl-carrier protein]. (3R)-3-Hydroxypalmitoyl-[acyl-carrier protein] + NADP+ <=> 3-Oxohexadecanoyl-[acp] + NADPH + H+ (R04543, EC 1.1.1.100, 2.3.1.86). Catalysed by 3-oxoacyl-[acyl-carrier protein] reductase: CLUP02_01553, CLUP02_10818, CLUP02_11952, CLUP02_13084, CLUP02_15547, CLUP02_16197; fatty acid synthase subunit alpha, fungi type: CLUP02_17683.
(27) (3R)-3-Hydroxypalmitoyl-[acyl-carrier protein] <=> trans-Hexadec-2-enoyl-[acp]. (3R)-3-Hydroxypalmitoyl-[acyl-carrier protein] <=> trans-Hexadec-2-enoyl-[acp] + H2O (R04544, EC 2.3.1.86). Catalysed by fatty acid synthase subunit beta, fungi type: CLUP02_17680.
(28) trans-Hexadec-2-enoyl-[acp] <=> Hexadecanoyl-[acp]. Hexadecanoyl-[acp] + NADP+ <=> trans-Hexadec-2-enoyl-[acp] + NADPH + H+ (R04970, EC 2.3.1.86, 1.3.1.-). Catalysed by fatty acid synthase subunit beta, fungi type: CLUP02_17680; mitochondrial enoyl-[acyl-carrier protein] reductase / trans-2-enoyl-CoA reductase: CLUP02_08537.

[Fatty acid biosynthesis, initiation (module M00082, complete in this genome)]
(1) Acetyl-CoA <=> Malonyl-CoA. ATP + Acetyl-CoA + HCO3- <=> ADP + Orthophosphate + Malonyl-CoA (R00742, EC 6.4.1.2). Catalysed by acetyl-CoA carboxylase / biotin carboxylase 1: CLUP02_04497.
(2) Malonyl-CoA => Malonyl-[acyl-carrier protein]. Malonyl-CoA + Acyl-carrier protein <=> CoA + Malonyl-[acyl-carrier protein] (R01626, EC 2.3.1.39, 2.3.1.86). Catalysed by [acyl-carrier-protein] S-malonyltransferase: CLUP02_10251; fatty acid synthase subunit beta, fungi type: CLUP02_17680.
(3) From the substrate of step 1: Acetyl-CoA => Acetyl-[acyl-carrier protein]. Acetyl-CoA + Acyl-carrier protein <=> CoA + Acetyl-[acyl-carrier protein] (R01624, EC 2.3.1.86). Catalysed by fatty acid synthase subunit beta, fungi type: CLUP02_17680.
(4) Acetyl-[acyl-carrier protein] + Malonyl-[acyl-carrier protein] => Acetoacetyl-[acp]. Reaction R04355 (CLUP02_17683), as in step 1 of module M00083.

[Further reactions]
* Hexadecanoic acid => Palmitoyl-CoA. ATP + Hexadecanoic acid + CoA <=> AMP + Palmitoyl-CoA + Diphosphate (R01280, EC 6.2.1.3). Catalysed by long-chain-fatty-acid---CoA ligase: CLUP02_00404, CLUP02_00688, CLUP02_17365.
* 3-Oxoacyl-[acyl-carrier protein] <=> (3R)-3-Hydroxyacyl-[acyl-carrier protein]. (3R)-3-Hydroxyacyl-[acyl-carrier protein] + NADP+ <=> 3-Oxoacyl-[acyl-carrier protein] + NADPH + H+ (R02767, EC 1.1.1.100). Catalysed by 3-oxoacyl-[acyl-carrier protein] reductase: CLUP02_01553, CLUP02_10818, CLUP02_11952, CLUP02_13084, CLUP02_15547, CLUP02_16197.
* trans-2,3-Dehydroacyl-[acyl-carrier protein] <=> Acyl-[acyl-carrier protein]. Acyl-[acyl-carrier protein] + NADP+ <=> trans-2,3-Dehydroacyl-[acyl-carrier protein] + NADPH + H+ (R01404, EC 1.3.1.-). Catalysed by fatty acid synthase subunit beta, fungi type: CLUP02_17680; mitochondrial enoyl-[acyl-carrier protein] reductase / trans-2-enoyl-CoA reductase: CLUP02_08537.
* 3-Oxostearoyl-[acp] <=> (3R)-3-Hydroxyoctadecanoyl-[acyl-carrier protein]. 3-Oxostearoyl-[acp] + NADPH + H+ <=> (3R)-3-Hydroxyoctadecanoyl-[acyl-carrier protein] + NADP+ (R07763, EC 1.1.1.100). Catalysed by 3-oxoacyl-[acyl-carrier protein] reductase: CLUP02_01553, CLUP02_10818, CLUP02_11952, CLUP02_13084, CLUP02_15547, CLUP02_16197.
* Hexadecanoyl-[acp] => Palmitoyl-CoA. Hexadecanoyl-[acp] + CoA <=> Palmitoyl-CoA + Acyl-carrier protein (R10700, EC 2.3.1.86). Catalysed by fatty acid synthase subunit beta, fungi type: CLUP02_17680.
* Long-chain fatty acid => Long-chain acyl-CoA. ATP + Long-chain fatty acid + CoA <=> AMP + Diphosphate + Long-chain acyl-CoA (R00390, EC 6.2.1.3). Catalysed by long-chain-fatty-acid---CoA ligase: CLUP02_00404, CLUP02_00688, CLUP02_17365.
* Malonyl-CoA + Acetyl-CoA => Long-chain acyl-CoA. Acetyl-CoA + n Malonyl-CoA + 2n NADPH + 4n H+ <=> Long-chain acyl-CoA + n CoA + n CO2 + 2n NADP+ + n H2O (R05190, EC 2.3.1.86). Catalysed by fatty acid synthase subunit alpha, fungi type: CLUP02_17683; fatty acid synthase subunit beta, fungi type: CLUP02_17680.
* Malonate => Malonyl-CoA. ATP + Malonate + CoA <=> AMP + Diphosphate + Malonyl-CoA (R12300, EC 6.2.1.76, 6.2.1.-). Catalysed by malonyl-CoA/methylmalonyl-CoA synthetase: CLUP02_13754.

[Modules complete in this genome]
* beta-Oxidation, acyl-CoA synthesis (M00086)
* Fatty acid biosynthesis, initiation (M00082)
* Fatty acid biosynthesis, elongation (M00083)
